# Polyketide sugar unit biosynthesis - Ectopseudomonas composti ODT-54
KEGG pathway ecop00523
Organism: Ectopseudomonas composti ODT-54
The steps and any description are KEGG's general ones. This genome's genes are matched to them by orthology.
Only part of this genome's gene assignments is listed here.
Class: Metabolism > Metabolism of terpenoids and polyketides

## Reactions
dTDP-glucose => dTDP-4-oxo-6-deoxy-D-glucose. dTDP-glucose <=> dTDP-4-oxo-6-deoxy-D-glucose + H2O (R06513, EC 4.2.1.46). Catalysed by dTDP-glucose 4,6-dehydratase: rfbB (L0Y47_24095).
